Cellular respiration > oxidative phosphorylation > cytochrome c > CCM cytochrome c maturation system (system I) > CcmABC complex
Fragaria vesca, MapMan bin assignment (PLAZA 5.0)

Identifier: 2.4.4.2.1
Parent bin: Cellular respiration > oxidative phosphorylation > cytochrome c > CCM cytochrome c maturation system (system I)
Child terms with annotated genes: Cellular respiration > oxidative phosphorylation > cytochrome c > CCM cytochrome c maturation system (system I) > CcmABC complex > ATP-binding component CcmA (2)

Cellular respiration > oxidative phosphorylation > cytochrome c > CCM cytochrome c maturation system (system I) > CcmABC complex > ATP-binding component CcmA (2):
- FvH4_1g01200
- FvH4_1g01210
